Fatty acid beta-oxidation in Hymenobacter elongatus

Class: Lipid metabolism. Proteins placed by automatic annotation (unreviewed entries).

Member: 3-hydroxyacyl-CoA dehydrogenase (EC 1.1.1.35). Genes: E5J99_07610 (A0A4Z0PLH6)
  a (3S)-3-hydroxyacyl-CoA + NAD(+) = a 3-oxoacyl-CoA + NADH + H(+) [RHEA:22432]
